Organism: Yoonia rosea. Proteins placed by automatic annotation (unreviewed entries).

Sub-pathway: L-homocysteine from S-adenosyl-L-homocysteine
Step 1 of 1: adenosylhomocysteinase (EC 3.13.2.1). Genes: ahcY (SAMN05421665_2697, A0A1R3XB89)
  S-adenosyl-L-homocysteine + H2O = L-homocysteine + adenosine [RHEA:21708]

Pathway: L-homocysteine biosynthesis (amino-acid biosynthesis) in Yoonia rosea.
